Organism: Microbacterium oleivorans. Proteins placed by automatic annotation (unreviewed entries).

Sub-pathway: UDP from UMP (UMPK route)
Step 1 of 1: UMP kinase (EC 2.7.4.22). Genes: pyrH (BW34_00482, A0A031FYB5)
  UMP + ATP = UDP + ADP [RHEA:24400]

Sub-pathway: CTP from UDP
Step 2 of 2: CTP synthase (glutamine hydrolyzing) (EC 6.3.4.2). Genes: pyrG (BW34_00009, A0A031FXT5)
  UTP + L-glutamine + ATP + H2O = CTP + L-glutamate + ADP + phosphate + 2 H(+) [RHEA:26426]
  L-glutamine + H2O = L-glutamate + NH4(+) [RHEA:15889]
  UTP + NH4(+) + ATP = CTP + ADP + phosphate + 2 H(+) [RHEA:16597]

Pathway: CTP biosynthesis via de novo pathway (pyrimidine metabolism) in Microbacterium oleivorans.
